TCA cycle, glyoxylate bypass in Sporosarcina psychrophila DSM 6497

Genome GCF_001590685.1 (Bacilli); 2 of 2 orthologous groups present.

- AceA, Isocitrate lyase (COG2224; EC 4.1.3.1): AZE41_RS17770 (WP_067212254.1, 426 aa)
- AceB, Malate synthase (COG2225; EC 2.3.3.9): AZE41_RS17765 (WP_231885709.1, 537 aa)
